D-gluconate degradation in Panicum hallii var. hallii

Class: Carbohydrate acid metabolism. Proteins placed by automatic annotation (unreviewed entries).

Member: gluconokinase (EC 2.7.1.12). Genes: GQ55_4G360600 (A0A2T7E3P6)
  D-gluconate + ATP = 6-phospho-D-gluconate + ADP + H(+) [RHEA:19433]
